Folate biosynthesis - Streptococcus pseudoporcinus
KEGG pathway spsu00790
Organism: Streptococcus pseudoporcinus (Prokaryotes > Bacteria > Bacilli > Streptococcus)
Derived from the reference map by orthology, which does not show that the pathway is active here.
Class: Metabolism > Metabolism of cofactors and vitamins

Tetrahydrofolate biosynthesis, GTP => THF (module M00126, partly present):
(1) GTP => Formamidopyrimidine nucleoside triphosphate. GTP + H2O <=> Formamidopyrimidine nucleoside triphosphate (R00428, EC 3.5.4.16). Catalysed by GTP cyclohydrolase IA: folE (NCTC13786_00148).
(2) Formamidopyrimidine nucleoside triphosphate => 2,5-Diaminopyrimidine nucleoside triphosphate. Formamidopyrimidine nucleoside triphosphate + H2O <=> 2,5-Diaminopyrimidine nucleoside triphosphate + Formate (R05046, EC 3.5.4.16). Catalysed by GTP cyclohydrolase IA: folE.
(3) 2,5-Diaminopyrimidine nucleoside triphosphate <=> 2,5-Diamino-6-(5'-triphosphoryl-3',4'-trihydroxy-2'-oxopentyl)-amino-4-oxopyrimidine (R05048, EC 3.5.4.16). Catalysed by GTP cyclohydrolase IA: folE.
(4) 2,5-Diamino-6-(5'-triphosphoryl-3',4'-trihydroxy-2'-oxopentyl)-amino-4-oxopyrimidine => 7,8-Dihydroneopterin 3'-triphosphate. 7,8-Dihydroneopterin 3'-triphosphate + H2O <=> 2,5-Diamino-6-(5'-triphosphoryl-3',4'-trihydroxy-2'-oxopentyl)-amino-4-oxopyrimidine (R04639, EC 3.5.4.16). Catalysed by GTP cyclohydrolase IA: folE.
(5) 7,8-Dihydroneopterin 3'-triphosphate => Dihydroneopterin phosphate. Reaction R04638. No gene is listed for this step.
(6) Dihydroneopterin phosphate => 7,8-Dihydroneopterin. Reaction R04621. No gene is listed for this step.
(7) 7,8-Dihydroneopterin => 6-(Hydroxymethyl)-7,8-dihydropterin. 7,8-Dihydroneopterin <=> Glycolaldehyde + 6-(Hydroxymethyl)-7,8-dihydropterin (R03504, EC 4.1.2.25). Catalysed by 7,8-dihydroneopterin aldolase/epimerase/oxygenase: folQ (NCTC13786_00150).
(8) 6-(Hydroxymethyl)-7,8-dihydropterin => 6-Hydroxymethyl-7,8-dihydropterin diphosphate. ATP + 6-(Hydroxymethyl)-7,8-dihydropterin <=> AMP + 6-Hydroxymethyl-7,8-dihydropterin diphosphate (R03503, EC 2.7.6.3). Catalysed by 2-amino-4-hydroxy-6-hydroxymethyldihydropteridine diphosphokinase: folK (NCTC13786_00151).
(9) From the product of step 7: 6-(Hydroxymethyl)-7,8-dihydropterin => Dihydropteroate. 6-(Hydroxymethyl)-7,8-dihydropterin + 4-Aminobenzoate <=> Dihydropteroate + H2O (R03066, EC 2.5.1.15). Catalysed by dihydropteroate synthase: folP (NCTC13786_00149).
(10) From the product of step 8: 6-Hydroxymethyl-7,8-dihydropterin diphosphate => Dihydropteroate. 6-Hydroxymethyl-7,8-dihydropterin diphosphate + 4-Aminobenzoate <=> Diphosphate + Dihydropteroate (R03067, EC 2.5.1.15). Catalysed by dihydropteroate synthase: folP.
(11) Dihydropteroate => Dihydrofolate. ATP + Dihydropteroate + L-Glutamate <=> ADP + Orthophosphate + Dihydrofolate (R02237, EC 6.3.2.12, 6.3.2.17). Catalysed by dihydrofolate synthase / folylpolyglutamate synthase: folC1 (NCTC13786_00147).
(12) Dihydrofolate <=> Tetrahydrofolate. Tetrahydrofolate + NAD+ <=> Dihydrofolate + NADH + H+ (R00936, EC 1.5.1.3). Catalysed by dihydrofolate reductase: dyr (NCTC13786_02082). Alternatively: Tetrahydrofolate + NADP+ <=> Dihydrofolate + NADPH + H+ (R00939, EC 1.5.1.3). Catalysed by dihydrofolate reductase: dyr.

Further reactions:
7,8-Dihydroneopterin => 7,8-Dihydroxanthopterin. 7,8-Dihydroneopterin + Oxygen <=> 7,8-Dihydroxanthopterin + Formate + Glycolaldehyde (R11037, EC 1.13.11.81). Catalysed by 7,8-dihydroneopterin aldolase/epimerase/oxygenase: folQ.
7,8-Dihydroneopterin <=> 7,8-Dihydromonapterin (R11073, EC 5.1.99.8). Catalysed by 7,8-dihydroneopterin aldolase/epimerase/oxygenase: folQ.
Dihydrofolate <=> Folate. Dihydrofolate + NAD+ <=> Folate + NADH + H+ (R02235, EC 1.5.1.3). Catalysed by dihydrofolate reductase: dyr.
Folate => Tetrahydrofolate. Tetrahydrofolate + 2 NAD+ <=> Folate + 2 NADH + 2 H+ (R00937, EC 1.5.1.3). Catalysed by dihydrofolate reductase: dyr.
Tetrahydrofolate <=> THF-L-glutamate. ATP + Tetrahydrofolate + L-Glutamate <=> ADP + Orthophosphate + THF-L-glutamate (R00942, EC 6.3.2.17). Catalysed by dihydrofolate synthase / folylpolyglutamate synthase: folC1.
Folate => Tetrahydrofolate. Tetrahydrofolate + 2 NADP+ <=> Folate + 2 NADPH + 2 H+ (R00940, EC 1.5.1.3). Catalysed by dihydrofolate reductase: dyr.
Dihydrofolate <=> Folate. Dihydrofolate + NADP+ <=> Folate + NADPH + H+ (R02236, EC 1.5.1.3). Catalysed by dihydrofolate reductase: dyr.
7,8-Dihydrobiopterin => Tetrahydrobiopterin. Tetrahydrobiopterin + NADP+ <=> 7,8-Dihydrobiopterin + NADPH + H+ (R11765, EC 1.5.1.3). Catalysed by dihydrofolate reductase: dyr.
Chorismate => 4-Amino-4-deoxychorismate. Chorismate + L-Glutamine <=> 4-Amino-4-deoxychorismate + L-Glutamate (R01716, EC 2.6.1.85). Catalysed by para-aminobenzoate synthetase / 4-amino-4-deoxychorismate lyase: pabB (NCTC13786_00927).
4-Amino-4-deoxychorismate => 4-Aminobenzoate. 4-Amino-4-deoxychorismate <=> 4-Aminobenzoate + Pyruvate (R05553, EC 4.1.3.38). Catalysed by para-aminobenzoate synthetase / 4-amino-4-deoxychorismate lyase: pabB.
THF-polyglutamate <=> THF-polyglutamate. ATP + THF-polyglutamate(n) + L-Glutamate <=> ADP + Orthophosphate + THF-polyglutamate(n+1) (R04241, EC 6.3.2.17). Catalysed by dihydrofolate synthase / folylpolyglutamate synthase: folC1.
